MapMan bin: Multi-process regulation > UPR (Unfolded Protein Response) signalling > IRE1-bZIP60 pathway
Species: Calamus simplicifolius
Database: MapMan bin assignment (PLAZA 5.0)
Identifier: 27.11.1
Parent bin: Multi-process regulation > UPR (Unfolded Protein Response) signalling
Child terms with annotated genes: Multi-process regulation > UPR (Unfolded Protein Response) signalling > IRE1-bZIP60 pathway > bifunctional protein kinase and ribonuclease (IRE1) (1); Multi-process regulation > UPR (Unfolded Protein Response) signalling > IRE1-bZIP60 pathway > transcription factor (bZIP60) (2); Multi-process regulation > UPR (Unfolded Protein Response) signalling > IRE1-bZIP60 pathway > regulatory mediator (SVB) (38)

Multi-process regulation > UPR (Unfolded Protein Response) signalling > IRE1-bZIP60 pathway > bifunctional protein kinase and ribonuclease (IRE1) (1):
CALSI_Maker00024780

Multi-process regulation > UPR (Unfolded Protein Response) signalling > IRE1-bZIP60 pathway > transcription factor (bZIP60) (2):
CALSI_Maker00009810, CALSI_Maker00010729

Multi-process regulation > UPR (Unfolded Protein Response) signalling > IRE1-bZIP60 pathway > regulatory mediator (SVB) (38):
CALSI_Maker00000026, CALSI_Maker00002824, CALSI_Maker00005279, CALSI_Maker00005284, CALSI_Maker00005694, CALSI_Maker00005695, CALSI_Maker00011258, CALSI_Maker00011909, CALSI_Maker00013152, CALSI_Maker00013266, CALSI_Maker00013477, CALSI_Maker00013480, CALSI_Maker00017823, CALSI_Maker00020057, CALSI_Maker00020942, CALSI_Maker00021068, CALSI_Maker00021377, CALSI_Maker00022914, CALSI_Maker00023761, CALSI_Maker00023766, CALSI_Maker00023771, CALSI_Maker00023778, CALSI_Maker00023783, CALSI_Maker00023786, CALSI_Maker00023806,
CALSI_Maker00032179, CALSI_Maker00034721, CALSI_Maker00037266, CALSI_Maker00037645, CALSI_Maker00039383, CALSI_Maker00039712, CALSI_Maker00040898, CALSI_Maker00040901, CALSI_Maker00042013, CALSI_Maker00044844, CALSI_Maker00045880, CALSI_Maker00048461, CALSI_Maker00049098
